N(7)-methylguanine-tRNA biosynthesis in Daphnia sinensis

Class: tRNA modification. Proteins placed by automatic annotation (unreviewed entries).

Member: tRNA (guanine(46)-N(7))-methyltransferase (EC 2.1.1.33). Genes: EOG090X0BSB (A0A4Y7N6Y1)
  guanosine(46) in tRNA + S-adenosyl-L-methionine = N(7)-methylguanosine(46) in tRNA + S-adenosyl-L-homocysteine [RHEA:42708]
